Lipoprotein biosynthesis (signal peptide cleavage) in Thioflavicoccus mobilis 8321

Class: Protein modification. Proteins placed by automatic annotation (unreviewed entries).

Other members. Genes: lspA (Thimo_1138, L0GX44)
